Pathway: Virion - Human immunodeficiency virus - Pleurodeles waltl (Iberian ribbed newt)
KEGG pathway pwl03260
Organism: Pleurodeles waltl (Iberian ribbed newt) (Eukaryotes > Animals > Amphibians > Caudata)
Projected from a reference pathway through KEGG orthologs, so not all of it need apply to this organism.
Class: Genetic Information Processing > Information processing in viruses

[Genes]
138266015: C-C chemokine receptor type 5 [K04180]
CXCR4 (138285312): C-X-C chemokine receptor type 4 [K04189]
CD4 (138303722): T-cell surface glycoprotein CD4 [K06454]
138246185: CD209 antigen-like protein D isoform X1 [K06563]
138247388: CD209 antigen-like protein C [K06563]
